One subsystem of EMBL GEMs Altererythrobacter epoxidivorans CGMCC 1 7731, a genome-scale metabolic model of Altererythrobacter epoxidivorans CGMCC 1 7731: 19 reactions and 19 genes.
The model file names no subsystems; reactions are grouped by the subsystem or pathway that their identifiers have in BiGG, VMH, KEGG or MetaCyc, so a group may be only a fragment of its pathway.

- D-Erythrose 4-phosphate + H2O + Phosphoenolpyruvate => 2-Dehydro-3-deoxy-D-arabino-heptonate 7-phosphate + Phosphate in the cytosol. 3-deoxy-D-arabino-heptulosonate 7-phosphate synthetase (EC 2.5.1.54), encoded by WP_061925056.1.
- 2-Dehydro-3-deoxy-D-arabino-heptonate 7-phosphate => 3-Dehydroquinate + Phosphate in the cytosol. 3-dehydroquinate synthase (EC 4.2.3.4), encoded by WP_061923376.1 or WP_061923379.1.
- 3-Dehydroquinate => 3-Dehydroshikimate + H2O in the cytosol. 3-dehydroquinate dehydratase, irreversible (EC 4.2.1.10), encoded by WP_061922667.1.
- 3-Dehydroshikimate + H+ + NADPH <=> NADP+ + Shikimate in the cytosol. Shikimate dehydrogenase (EC 1.1.1.282), encoded by WP_061926968.1.
- ATP + Shikimate => ADP + H+ + Shikimate 5-phosphate in the cytosol. Shikimate kinase (EC 2.7.1.71), encoded by WP_061923379.1.
- Phosphoenolpyruvate + Shikimate 5-phosphate <=> 5-O-(1-Carboxyvinyl)-3-phosphoshikimate + Phosphate in the cytosol. 3-phosphoshikimate 1-carboxyvinyltransferase (EC 2.5.1.19), encoded by WP_083440110.1.
- 5-O-(1-Carboxyvinyl)-3-phosphoshikimate => Chorismate + Phosphate in the cytosol. Chorismate synthase (EC 4.2.3.5), encoded by WP_061927518.1.
- Chorismate + L-Glutamine => Anthranilate + L-Glutamate + H+ + Pyruvate in the cytosol. Anthranilate synthase (EC 4.1.3.27), encoded by WP_061924099.1 and WP_083440103.1.
- Anthranilate + 5-Phospho-alpha-D-ribose 1-diphosphate => Diphosphate + N-(5-Phospho-D-ribosyl)anthranilate in the cytosol. Anthranilate phosphoribosyltransferase (EC 2.4.2.18), encoded by WP_061924103.1.
- N-(5-Phospho-D-ribosyl)anthranilate => 1-(2-Carboxyphenylamino)-1-deoxy-D-ribulose 5-phosphate in the cytosol. Phosphoribosylanthranilate isomerase (irreversible) (EC 5.3.1.24), encoded by WP_061924662.1.
- 1-(2-Carboxyphenylamino)-1-deoxy-D-ribulose 5-phosphate + H+ => C'-(3-Indolyl)-glycerol 3-phosphate + CO2 + H2O in the cytosol. Indole-3-glycerol-phosphate synthase (EC 4.1.1.48), encoded by WP_061924106.1.
- C'-(3-Indolyl)-glycerol 3-phosphate + L-Serine => Glyceraldehyde 3-phosphate + H2O + L-Tryptophan in the cytosol. Tryptophan synthase (indoleglycerol phosphate) (EC 4.2.1.20), encoded by WP_061924666.1 and WP_061924670.1.
- C'-(3-Indolyl)-glycerol 3-phosphate => Glyceraldehyde 3-phosphate + Indole in the cytosol. Tryptophan synthase (indoleglycerol phosphate) (EC 4.2.1.20), encoded by WP_061924670.1.
- Indole + L-Serine => H2O + L-Tryptophan in the cytosol. Tryptophan synthase (indole) (EC 4.2.1.20), encoded by WP_061924666.1.
- 2-Oxoglutarate + L-Phenylalanine <=> L-Glutamate + Phenylpyruvate in the cytosol. Phenylalanine transaminase (EC 2.6.1.9), encoded by WP_061926337.1 or WP_083440232.1.
- 2-Oxoglutarate + L-Tyrosine <=> 3-(4-Hydroxyphenyl)pyruvate + L-Glutamate in the cytosol. Tyrosine transaminase (EC 2.6.1.1, 2.6.1.5, 2.6.1.57), encoded by WP_061926337.1 or WP_083440232.1.
- Chorismate => Prephenate in the cytosol. Chorismate mutase (EC 5.4.99.5), encoded by WP_061922703.1.
- NAD+ + Prephenate => 3-(4-Hydroxyphenyl)pyruvate + CO2 + NADH in the cytosol. Prephenate dehydrogenase (EC 1.3.1.12), encoded by WP_061922703.1 or WP_061926505.1 or WP_083440110.1.
- H+ + Prephenate => CO2 + H2O + Phenylpyruvate in the cytosol. Prephenate dehydratase (EC 4.2.1.91), encoded by WP_061921861.1 or WP_061922703.1.

Subsystem: Tyrosine, Tryptophan, and Phenylalanine Metabolism